# Cell wall organisation > hemicellulose > xylan > biosynthesis > xylosyltransferase activities > xylosyltransferase (IRX10)

Organism: Capsicum annuum
Source: MapMan bin assignment (PLAZA 5.0)

Genes assigned to this bin (3):
- CAN.G1089.17
- CAN.G47.1
- CAN.G1638.6

Identifier: 21.2.2.1.3.2
Parent bin: Cell wall organisation > hemicellulose > xylan > biosynthesis > xylosyltransferase activities
